Organism: Gordonia polyisoprenivorans VH2. Proteins placed by automatic annotation (unreviewed entries).

Member: trehalose-phosphatase (EC 3.1.3.12). Genes: GPOL_c09790 (H6MZQ5)
  alpha,alpha-trehalose 6-phosphate + H2O = alpha,alpha-trehalose + phosphate [RHEA:23420]
Other members. Genes: treZ (GPOL_c27480, H6MRW3)

Pathway: trehalose biosynthesis (glycan biosynthesis) in Gordonia polyisoprenivorans VH2.
